Pentose phosphate pathway - Providencia hangzhouensis
KEGG pathway phag00030
Organism: Providencia hangzhouensis (Prokaryotes > Bacteria > Enterobacteria > Providencia)
Genes are placed on KEGG's reference pathway by orthology. The organism may not use every step.
Class: Metabolism > Carbohydrate metabolism

The pentose phosphate pathway is a process of glucose turnover that produces NADPH as reducing equivalents and pentoses as essential parts of nucleotides. There are two different phases in the pathway. One is irreversible oxidative phase in which glucose-6P is converted to ribulose-5P by oxidative decarboxylation, and NADPH is generated. The other is reversible non-oxidative phase in which phosphorylated sugars are interconverted to generate xylulose-5P, ribulose-5P, and ribose-5P. Phosphoribosyl pyrophosphate (PRPP) formed from ribose-5P is an activated compound used in the biosynthesis of histidine and purine/pyrimidine nucleotides. This pathway map also shows the Entner-Doudoroff pathway where 6-P-gluconate is dehydrated and then cleaved into pyruvate and glyceraldehyde-3P.

## Pentose phosphate pathway (Pentose phosphate cycle) (module M00004, complete in this genome)
Step 1: beta-D-Glucose 6-phosphate => D-Glucono-1,5-lactone 6-phosphate. beta-D-Glucose 6-phosphate + NADP+ <=> D-Glucono-1,5-lactone 6-phosphate + NADPH + H+ (R02736, EC 1.1.1.363, 1.1.1.49). Catalysed by glucose-6-phosphate 1-dehydrogenase: zwf (PZ638_11445). Alternatively: beta-D-Glucose 6-phosphate + NAD+ <=> D-Glucono-1,5-lactone 6-phosphate + NADH + H+ (R10907, EC 1.1.1.363). Catalysed by glucose-6-phosphate 1-dehydrogenase: zwf.
Step 2: D-Glucono-1,5-lactone 6-phosphate => 6-Phospho-D-gluconate. D-Glucono-1,5-lactone 6-phosphate + H2O <=> 6-Phospho-D-gluconate (R02035, EC 3.1.1.31). Catalysed by 6-phosphogluconolactonase: pgl (PZ638_15025).
Step 3: 6-Phospho-D-gluconate => D-Ribulose 5-phosphate. 6-Phospho-D-gluconate + NADP+ <=> D-Ribulose 5-phosphate + CO2 + NADPH + H+ (R01528, EC 1.1.1.44). Catalysed by 6-phosphogluconate dehydrogenase: gndA (PZ638_14710). Alternatively: 6-Phospho-D-gluconate + NAD+ <=> D-Ribulose 5-phosphate + CO2 + NADH + H+ (R10221, EC 1.1.1.343). Catalysed by 6-phosphogluconate dehydrogenase: gndA.
Step 4: D-Ribulose 5-phosphate <=> D-Xylulose 5-phosphate (R01529, EC 5.1.3.1). Catalysed by ribulose-phosphate 3-epimerase: rpe (PZ638_00410).
Step 5: From the product of step 3: D-Ribulose 5-phosphate <=> D-Ribose 5-phosphate. D-Ribose 5-phosphate <=> D-Ribulose 5-phosphate (R01056, EC 5.3.1.6). Catalysed by ribose 5-phosphate isomerase A: rpiA (PZ638_06340); ribose 5-phosphate isomerase B: rpiB (PZ638_12715).
Step 6: D-Ribose 5-phosphate + D-Xylulose 5-phosphate <=> Sedoheptulose 7-phosphate + D-Glyceraldehyde 3-phosphate. Sedoheptulose 7-phosphate + D-Glyceraldehyde 3-phosphate <=> D-Ribose 5-phosphate + D-Xylulose 5-phosphate (R01641, EC 2.2.1.1). Catalysed by transketolase: tkt (PZ638_03810), tkt (PZ638_12720).
Step 7: Sedoheptulose 7-phosphate + D-Glyceraldehyde 3-phosphate <=> D-Erythrose 4-phosphate + D-Fructose 6-phosphate (R08575, EC 2.2.1.2). Catalysed by transaldolase: tal (PZ638_03205).
Step 8: D-Erythrose 4-phosphate + D-Xylulose 5-phosphate <=> D-Fructose 6-phosphate + D-Glyceraldehyde 3-phosphate. D-Fructose 6-phosphate + D-Glyceraldehyde 3-phosphate <=> D-Erythrose 4-phosphate + D-Xylulose 5-phosphate (R01067, EC 2.2.1.1). Catalysed by transketolase: tkt.
Step 9: D-Fructose 6-phosphate <=> alpha-D-Glucose 6-phosphate. alpha-D-Glucose 6-phosphate <=> D-Fructose 6-phosphate (R13199, EC 5.3.1.9). Catalysed by glucose-6-phosphate isomerase: pgi (PZ638_01980).
Step 10: alpha-D-Glucose 6-phosphate <=> beta-D-Glucose 6-phosphate (R02739, EC 5.3.1.9). Catalysed by glucose-6-phosphate isomerase: pgi.

## Entner-Doudoroff pathway, glucose-6P => glyceraldehyde-3P + pyruvate (module M00008, complete in this genome)
Step 1: beta-D-Glucose 6-phosphate => D-Glucono-1,5-lactone 6-phosphate. Reaction R02736 (zwf), as in step 1 of module M00004.
Step 2: D-Glucono-1,5-lactone 6-phosphate => 6-Phospho-D-gluconate. Reaction R02035 (pgl), as in step 2 of module M00004.
Step 3: 6-Phospho-D-gluconate => 2-Dehydro-3-deoxy-6-phospho-D-gluconate. 6-Phospho-D-gluconate <=> 2-Dehydro-3-deoxy-6-phospho-D-gluconate + H2O (R02036, EC 4.2.1.12). Catalysed by phosphogluconate dehydratase: edd (PZ638_01935).
Step 4: 2-Dehydro-3-deoxy-6-phospho-D-gluconate <=> D-Glyceraldehyde 3-phosphate + Pyruvate (R05605, EC 4.1.2.14). Catalysed by 2-dehydro-3-deoxyphosphogluconate aldolase / (4S)-4-hydroxy-2-oxoglutarate aldolase: PZ638_01930, PZ638_13115.

## Formaldehyde assimilation, ribulose monophosphate pathway (module M00345, partly present)
Step 1: D-Ribulose 5-phosphate + Formaldehyde <=> D-arabino-Hex-3-ulose 6-phosphate. Reaction R05338. No gene is listed for this step.
Step 2: D-arabino-Hex-3-ulose 6-phosphate <=> D-Fructose 6-phosphate. Reaction R05339. No gene is listed for this step.
Step 3: D-Fructose 6-phosphate => D-Fructose 1,6-bisphosphate. ATP + D-Fructose 6-phosphate <=> ADP + D-Fructose 1,6-bisphosphate (R00756, EC 2.7.1.11). Catalysed by 6-phosphofructokinase 1: pfkA (PZ638_20230).
Step 4: D-Fructose 1,6-bisphosphate <=> D-Glyceraldehyde 3-phosphate. D-Fructose 1,6-bisphosphate <=> Glycerone phosphate + D-Glyceraldehyde 3-phosphate (R01068, EC 4.1.2.13). Catalysed by fructose-bisphosphate aldolase, class II: fbaA (PZ638_03825).

## Further reactions
D-Ribose 5-phosphate <=> 5-Phospho-alpha-D-ribose 1-diphosphate. ATP + D-Ribose 5-phosphate <=> AMP + 5-Phospho-alpha-D-ribose 1-diphosphate (R01049, EC 2.7.6.1). Catalysed by ribose-phosphate pyrophosphokinase: prs (PZ638_11735).
2-Dehydro-3-deoxy-D-gluconate => 2-Dehydro-3-deoxy-6-phospho-D-gluconate. ATP + 2-Dehydro-3-deoxy-D-gluconate <=> ADP + 2-Dehydro-3-deoxy-6-phospho-D-gluconate (R01541, EC 2.7.1.45). Catalysed by 2-dehydro-3-deoxygluconokinase: PZ638_13110, PZ638_17950.
D-Fructose 1,6-bisphosphate => D-Fructose 6-phosphate. D-Fructose 1,6-bisphosphate + H2O <=> D-Fructose 6-phosphate + Orthophosphate (R00762, EC 3.1.3.11). Catalysed by fructose-1,6-bisphosphatase II: glpX (PZ638_12970); fructose-1,6-bisphosphatase I: fbp (PZ638_19170).
alpha-D-Glucose 6-phosphate <=> beta-D-Fructose 6-phosphate (R02740, EC 5.3.1.9). Catalysed by glucose-6-phosphate isomerase: pgi.
D-Gluconic acid => 6-Phospho-D-gluconate. ATP + D-Gluconic acid <=> ADP + 6-Phospho-D-gluconate (R01737, EC 2.7.1.12). Catalysed by gluconokinase: gntK (PZ638_02105).
D-Gluconic acid <=> 2-Keto-D-gluconic acid. D-Gluconic acid + NADP+ <=> 2-Keto-D-gluconic acid + NADPH + H+ (R01739, EC 1.1.1.215). Catalysed by glyoxylate/hydroxypyruvate/2-ketogluconate reductase: PZ638_17960.
D-Ribose <=> D-Ribose 5-phosphate. ATP + D-Ribose <=> ADP + D-Ribose 5-phosphate (R01051, EC 2.7.1.15). Catalysed by ribokinase: rbsK (PZ638_00270).
alpha-D-Ribose 1-phosphate <=> D-Ribose 5-phosphate (R01057, EC 5.4.2.2, 5.4.2.7). Catalysed by phosphoglucomutase: pgm (PZ638_14290); phosphopentomutase: deoB (PZ638_02995).
2-Deoxy-D-ribose 1-phosphate <=> 2-Deoxy-D-ribose 5-phosphate (R02749, EC 5.4.2.7). Catalysed by phosphopentomutase: deoB.
2-Deoxy-D-ribose 5-phosphate <=> D-Glyceraldehyde 3-phosphate. 2-Deoxy-D-ribose 5-phosphate <=> D-Glyceraldehyde 3-phosphate + Acetaldehyde (R01066, EC 4.1.2.4). Catalysed by deoxyribose-phosphate aldolase: deoC (PZ638_02475), deoC (PZ638_02985).
Deoxyribose <=> 2-Deoxy-D-ribose 5-phosphate. 2-Deoxy-D-ribose 5-phosphate + ADP <=> Deoxyribose + ATP (R02750, EC 2.7.1.15, 2.7.1.229). Catalysed by ribokinase: rbsK; deoxyribokinase: rbsK (PZ638_02480).

## Modules complete in this genome
Pentose phosphate pathway (Pentose phosphate cycle) (M00004)
PRPP biosynthesis, ribose-5P => PRPP (M00005)
Pentose phosphate pathway, oxidative phase, glucose-6P => ribulose-5P (M00006)
Pentose phosphate pathway, non-oxidative phase, fructose-6P => ribose-5P (M00007)
Entner-Doudoroff pathway, glucose-6P => glyceraldehyde-3P + pyruvate (M00008)
